2797506.3 (emmamglass/ProbioticsAndWomensHealth): Glucosinolate biosynthesis
Organism: Enterobacter dykesii
7 reactions and 3 genes.
The model file names no subsystems; reactions are grouped by the subsystem or pathway that their identifiers have in BiGG, VMH, KEGG or MetaCyc, so a group may be only a fragment of its pathway.
Identifiers like enx:NI40_005625 are KEGG genes, often of other species, which seem to stand in for this genome's matching genes.

1. L-methionine:2-oxo-acid aminotransferase, EC 2.6.1.-, 2.6.1.88
   L-Methionine + 2-Oxo acid <=> 4-methylthio 2-oxobutyrate + L-Amino acid  (cytosol)
   Genes: enx:NI40_005625 or enx:NI40_010970

2. 2-(2'-methylthio)ethylmalate hydroxymutase, EC 5.4.4.-
   2-(2'-Methylthio)ethylmalate <=> 3-(2'-Methylthio)ethylmalate  (cytosol)
   Genes: eau:DI57_15005

3. 2-(3'-methylthio)heptylmalate hydroxymutase, EC 5.4.4.-
   2-(7'-Methylthio)heptylmalate <=> 3-(7'-Methylthio)heptylmalate  (cytosol)
   Genes: eau:DI57_15005

4. 2-(3'-methylthio)butylmalate hydroxymutase, EC 5.4.4.-
   2-(4'-Methylthio)butylmalate <=> 3-(4'-Methylthio)butylmalate  (cytosol)
   Genes: eau:DI57_15005

5. 2-(3'-methylthio)pentylmalate hydroxymutase, EC 5.4.4.-
   2-(5'-Methylthio)pentylmalate <=> 3-(5'-Methylthio)pentylmalate  (cytosol)
   Genes: eau:DI57_15005

6. 2-(3'-methylthio)hexylmalate hydroxymutase, EC 5.4.4.-
   2-(6'-Methylthio)hexylmalate <=> 3-(6'-Methylthio)hexylmalate  (cytosol)
   Genes: eau:DI57_15005

7. 2-(3'-methylthio)propylmalate hydroxymutase, EC 5.4.4.-
   2-(3'-Methylthio)propylmalate <=> 3-(3'-Methylthio)propylmalate  (cytosol)
   Genes: eau:DI57_15005

Genes: enx:NI40_005625, enx:NI40_010970, eau:DI57_15005